MapMan bin: Protein modification > methylation > type-I arginine N-methyltransferase (PRMT10)
Species: Helianthus annuus
Database: MapMan bin assignment (PLAZA 5.0)
Identifier: 18.10.2
Parent bin: Protein modification > methylation

Genes assigned to this bin (2):
- HanXRQChr10g0316771
- HanXRQChr12g0356471
